Organism: Salvia bowleyana
Source: MapMan bin assignment (PLAZA 5.0)

Genes assigned to this bin (1):
- SalBow1G1358

MapMan bin: Nucleotide metabolism > purines > ribonucleotide (RN) anabolism > adenylosuccinate lyase
Identifier: 6.1.1.8
Parent bin: Nucleotide metabolism > purines > ribonucleotide (RN) anabolism
